Organism: Rattus norvegicus (translated from human by orthology)
Evidence: text mining, prediction, high-throughput screens or automatic expansion of pathway diagrams; not curated as such by hand

Text-mined or predicted regulation:
- Transcription factors without a cited paper, each regulates transcription of [this gene product]: A0A8I5ZMQ8, Esr1, Fos, Foxa1, Gata3, Hnf4a, Tfap2c, Tp53 [PAZAR, DoRothEA confidence D]

Target: Ubtd1
Identifier: Q68FV8
Protein name: Ubiquitin domain-containing protein 1